Organism: Oryza sativa japonica Nipponbare
Source: RiceCyc 3.0 (computationally predicted pathway/genome database)

Reactions in order:
1. L-valine + α-ketoglutarate => L-glutamate + 2-keto-isovalerate (EC 2.6.1.42)
   enzyme: branched-chain-amino-acid transaminase, encoded by LOC_Os10g40200.1 (LOC_OS10G40200.1), LOC_Os05g48450.1 (LOC_OS05G48450.1), LOC_Os04g47190.1 (LOC_OS04G47190.1), LOC_Os03g01600.1 (LOC_OS03G01600.1), LOC_Os03g24460.1 (LOC_OS03G24460.1), LOC_Os02g17330.1 (LOC_OS02G17330.1)
   enzyme: branched-chain-amino-acid aminotransferase, putative, expressed, encoded by LOC_Os03g12890.1 (LOC_OS03G12890.1)
2. 5,10-methylene-THF + 2-keto-isovalerate + H2O => tetrahydrofolate + 2-dehydropantoate (EC 2.1.2.11)
   enzyme: 3-methyl-2-oxobutanoate hydroxymethyltransferase, encoded by LOC_Os01g12560.1 (LOC_OS01G12560.1), LOC_Os01g12570.1 (LOC_OS01G12570.1)
3. 2-dehydropantoate + NADPH => L-pantoate + NADP+ (EC 1.1.1.169)
   enzyme: 2-dehydropantoate 2-reductase, encoded by LOC_Os08g16570.1 (LOC_OS08G16570.1), LOC_Os07g12640.1 (LOC_OS07G12640.1)
4. β-alanine + L-pantoate + ATP => pantothenate + diphosphate + AMP (EC 6.3.2.1)
   enzyme: pantoate-beta-alanine ligase, encoded by LOC_Os03g63490.1 (LOC_OS03G63490.1)

Genes (12): LOC_Os10g40200.1, LOC_Os05g48450.1, LOC_Os04g47190.1, LOC_Os03g01600.1, LOC_Os03g12890.1, LOC_Os03g24460.1, LOC_Os02g17330.1, LOC_Os01g12560.1, LOC_Os01g12570.1, LOC_Os08g16570.1, LOC_Os07g12640.1, LOC_Os03g63490.1

The pathway described above is: pantothenate biosynthesis II

Identifier: PWY-3921
Pathway class: Pantothenate Biosynthesis; Vitamins
Part of: pantothenate and coenzymeA biosynthesis II
Linked pathways: pantothenate -> coenzyme A biosynthesis; L-valine -> valine biosynthesis; β-alanine -> β-alanine biosynthesis III -> β-alanine biosynthesis I -> β-alanine biosynthesis II
Expected taxonomic range: Viridiplantae
Evidence: computational
